N(7)-methylguanine-tRNA biosynthesis in Tessaracoccus defluvii

Class: tRNA modification. Proteins placed by automatic annotation (unreviewed entries).

Member: tRNA (guanine(46)-N(7))-methyltransferase (EC 2.1.1.33). Genes: trmB (H9L22_02110, A0A7H0HA67)
  guanosine(46) in tRNA + S-adenosyl-L-methionine = N(7)-methylguanosine(46) in tRNA + S-adenosyl-L-homocysteine [RHEA:42708]
